Other glycan degradation - Mixta intestinalis
KEGG pathway mint00511
Organism: Mixta intestinalis (Prokaryotes > Bacteria > Enterobacteria > Mixta)
Derived from the reference map by orthology, which does not show that the pathway is active here.
Class: Metabolism > Glycan biosynthesis and metabolism

Genes:
lacZ_2 (C7M51_03594): Beta-galactosidase [K01190; EC 3.2.1.23]
C7M51_01211: Beta-N-acetylhexosaminidase [K12373; EC 3.2.1.52]
chb (C7M51_00545): Chitobiase [K12373; EC 3.2.1.52]
lacZ_1 (C7M51_01315): Beta-galactosidase [K01192; EC 3.2.1.25]
